Synthesis of UDP-N-acetyl-glucosamine

Organism: Bos taurus
Source: Reactome R-BTA-446210; GO: UDP-N-acetylglucosamine biosynthetic process (GO:0006048)

Inferred computationally, by protein orthology, from the curated human pathway; names of forms and residue numbers follow that pathway's proteins.

Part of: Synthesis of substrates in N-glycan biosythesis

Steps in order:

Step 1. RENBP isomerises ManNAc, ManNGc to GlcNAc, GlcNGc
ManNAc, ManNGc → GlcNAc, GlcNGc
Compartment: cytosol
Catalysed by: RENBP dimer, N-acylglucosamine 2-epimerase activity (EC 5.1.3.8)
Where:
  ManNAc, ManNGc = any of ManNAc, ManNGc
  ManNAc = aldehydo-N-acetyl-D-mannosamine
  ManNGc = N-glycolyl-D-mannosamine
  GlcNAc, GlcNGc = any of GlcNAc, GlcNGc
  GlcNAc = aldehydo-N-acetyl-D-glucosamine
  GlcNGc = N-glycoloyl-D-glucosamine
  RENBP dimer = complex of 2 RENBP
PMID: 9990133, 11726282, 21073341
Follows, from another pathway: NPL cleaves Neu5Ac,Neu5Gc to ManNAc,ManNGc and pyruvate (in Sialic acid metabolism)
Leads to: step 2

Step 2. NAGK dimer phosphorylates GlcNAc, GlcNGc to GlcNAc-6-P, GlcNGc-6-P
ATP + GlcNAc, GlcNGc → ADP + GlcNAc-6-P, GlcNGc-6-P + 2 H+
Compartment: cytosol
Catalysed by: NAGK dimer, N-acetylglucosamine kinase activity (EC 2.7.1.59)
Where:
  GlcNAc-6-P, GlcNGc-6-P = any of GlcNGc-6-P, AcGlcN6P
  GlcNGc-6-P = N-glycoloyl-D-glucosamine 6-phosphate
  AcGlcN6P = N-acetyl-D-glucosamine 6-phosphate(2-)
  NAGK dimer = complex of 2 NAGK
PMID: 17010375, 10824116, 21073341
Leads to: step 3

Step 3. AMDHD2 hydrolyses GlcNGc-6-P to GlcN6P and CCA
H2O + GlcNGc-6-P → CCA + GlcN6P
Compartment: cytosol
Catalysed by: AMDHD2, N-acetylglucosamine-6-phosphate deacetylase activity (EC 3.5.1.25)
Where:
  CCA = cholate
  GlcN6P = alpha-D-glucosamine 6-phosphate(1-)
PMID: 22692205, 21073341
Leads to: step 5
Leads on, in another pathway, to: GNPDA1,2 hexamers deaminate GlcN6P to Fru(6)P (in Glycolysis)

Step 4. GFPT1,2 transfer an amino group from L-Gln to F6P to form GlcN6P
L-Gln + Fru(6)P → L-Glu + GlcN6P
Compartment: cytosol
Catalysed by: GFPT1,2, L-glutamine:D-fructose-6-phosphate transaminase (isomerizing) activity (EC 2.6.1.16)
Where:
  L-Gln = L-glutamine zwitterion
  Fru(6)P = beta-D-fructofuranose 6-phosphate(2-)
  L-Glu = L-glutamate(1-)
  GFPT1,2 = any of GFPT1, GFPT2
PMID: 10198162, 1460020, 21310273
Follows, from another pathway: GPI dimer isomerizes G6P (in Glycolysis)
Leads to: step 5
Leads on, in another pathway, to: GNPDA1,2 hexamers deaminate GlcN6P to Fru(6)P (in Glycolysis)

Step 5. Acetylation of glucosamine 6-phosphate to GlcNAc6P
Ac-CoA + GlcN6P → AcGlcN6P + CoA-SH + H+
Compartment: cytosol
Catalysed by: 2xGNPNAT1, glucosamine 6-phosphate N-acetyltransferase activity (EC 2.3.1.4)
Where:
  Ac-CoA = acetyl-CoA(4-)
  CoA-SH = coenzyme A(4-)
  2xGNPNAT1 = complex of 2 GNPNAT1
PMID: 18675810
Leads to: step 6

Step 6. Isomerization of GlcNAc6P to GlcNAc1P
AcGlcN6P → AcGlcN1P
Compartment: cytosol
Catalysed by: PGM3, phosphoacetylglucosamine mutase activity (EC 5.4.2.3)
Where:
  AcGlcN1P = N-acetyl-alpha-D-glucosamine 1-phosphate(2-)
PMID: 12174217
Leads to: step 7

Step 7. GlcNAc1P is dephosphorylated to UDP-N-acetyl-glucosamine
AcGlcN1P + UTP + H+ → PPi + UDP-GlcNAc
Compartment: cytosol
Catalysed by: 2xUAP1, UDP-N-acetylglucosamine diphosphorylase activity (EC 2.7.7.23)
Where:
  UDP-GlcNAc = UDP-N-acetyl-alpha-D-glucosamine(2-)
  2xUAP1 = complex of 2 UAP1
PMID: 11707391
Leads on, in another pathway, to: HAS1,2,3 mediate the polymerization and export of HA (in Hyaluronan metabolism); Addition of N-acetyl-D-glucosamine to Dolichyl phosphate (in Biosynthesis of the N-glycan precursor (dolichol lipid-linked oligosaccharide, LLO) and transfer to a nascent protein)

Participating genes (8): AMDHD2, GFPT1, GFPT2, GNPNAT1, NAGK, PGM3, RENBP, UAP1